MapMan bin: Protein modification > lipidation > glycophosphatidylinositol (GPI) anchor addition > GPI pre-assembly
Species: Davidia involucrata
Database: MapMan bin assignment (PLAZA 5.0)
Identifier: 18.3.4.1
Parent bin: Protein modification > lipidation > glycophosphatidylinositol (GPI) anchor addition
Child terms with annotated genes: Protein modification > lipidation > glycophosphatidylinositol (GPI) anchor addition > GPI pre-assembly > GPI N-acetylglucosamine transferase complex (6); Protein modification > lipidation > glycophosphatidylinositol (GPI) anchor addition > GPI pre-assembly > N-acetylglucosaminyl-phosphatidylinositol de-N-acetylase (PIG-L) (1); Protein modification > lipidation > glycophosphatidylinositol (GPI) anchor addition > GPI pre-assembly > mannosyltransferase-I complex (3); Protein modification > lipidation > glycophosphatidylinositol (GPI) anchor addition > GPI pre-assembly > mannosyltransferase-II (PIG-V) (1); Protein modification > lipidation > glycophosphatidylinositol (GPI) anchor addition > GPI pre-assembly > mannosyltransferase-III (PIG-B) (3); Protein modification > lipidation > glycophosphatidylinositol (GPI) anchor addition > GPI pre-assembly > phosphoethanolamine transferase-I (PIG-N) (1); Protein modification > lipidation > glycophosphatidylinositol (GPI) anchor addition > GPI pre-assembly > phosphoethanolamine transferase-II (PIG-F) (1); Protein modification > lipidation > glycophosphatidylinositol (GPI) anchor addition > GPI pre-assembly > phosphodiesterase (PIG-O) (1)

Protein modification > lipidation > glycophosphatidylinositol (GPI) anchor addition > GPI pre-assembly > GPI N-acetylglucosamine transferase complex (6):
- Dinv09950
- Dinv31187
- Dinv40191
- Dinv14832
- Dinv43581
- Dinv32698

Protein modification > lipidation > glycophosphatidylinositol (GPI) anchor addition > GPI pre-assembly > N-acetylglucosaminyl-phosphatidylinositol de-N-acetylase (PIG-L) (1):
- Dinv14864

Protein modification > lipidation > glycophosphatidylinositol (GPI) anchor addition > GPI pre-assembly > mannosyltransferase-I complex (3):
Dinv08542 Dinv26897 Dinv28986

Protein modification > lipidation > glycophosphatidylinositol (GPI) anchor addition > GPI pre-assembly > mannosyltransferase-II (PIG-V) (1):
Dinv13431

Protein modification > lipidation > glycophosphatidylinositol (GPI) anchor addition > GPI pre-assembly > mannosyltransferase-III (PIG-B) (3):
Dinv42785, Dinv43316, Dinv41305

Protein modification > lipidation > glycophosphatidylinositol (GPI) anchor addition > GPI pre-assembly > phosphoethanolamine transferase-I (PIG-N) (1):
Dinv35027

Protein modification > lipidation > glycophosphatidylinositol (GPI) anchor addition > GPI pre-assembly > phosphoethanolamine transferase-II (PIG-F) (1):
- Dinv23270

Protein modification > lipidation > glycophosphatidylinositol (GPI) anchor addition > GPI pre-assembly > phosphodiesterase (PIG-O) (1):
- Dinv43828
